Organism: Ostreococcus lucimarinus
Source: OlucimarinusCyc enzyme list, placed on PMN pathways by enzyme name (computationally predicted pathway/genome database)

Steps:
1. S-adenosyl-L-methionine + (E)-caffeoyl-CoA => H+ + feruloyl-CoA + S-adenosyl-L-homocysteine (EC 2.1.1.104)
   enzyme: caffeoyl-CoA O-methyltransferase, encoded by E_GWEUK.4.440.1
2. feruloyl-CoA + 2-oxoglutarate + dioxygen => 6'-hydroxyferuloyl-CoA + succinate + CO2 (EC 1.14.11)
   no enzyme is linked to this step in the database
3. 6'-hydroxyferuloyl-CoA => scopoletin + coenzyme A (spontaneous)

Genes (1): E_GWEUK.4.440.1

This is the pathway scopoletin biosynthesis

Identifier: PWY-6792
Pathway class: Coumarins Biosynthesis
Linked pathways: (E)-caffeoyl-CoA -> phenylpropanoid biosynthesis
Evidence in the reference record: experimental
References: PMID 18547395

Summary (from the reference record of this pathway):
Scopoletin (7-hydroxy-6-methoxy coumarin) is a hydroxycoumarin. It is found in a number of plant species including Arabidopsis, cassava, sweet potato, sunflower, cotton and tobacco [PMID 19004461, 18547395]. Scopoletin is thought to be involved in plant defense responses. In tobacco, accumulation of scopoletin was shown to strongly correlate with tobacco mosaic virus-induced localized acquired resistance [PMID 12060240]. Scopoletin was indicated to have many pharmacological effects as well, such as antidepressant [PMID 20599906], anti-arthritic [PMID 21078410], anti-gastro-esophageal inflammatory [PMID 21163341], potential in ameliorate insulin resistance [PMID 20886413], and potential in treatment of hypertriglyceridemia [PMID 17786283]. In addition, it was also shown to have antitermite activity [PMID 20563628]. The biosynthesis pathway leading to scopoletin in plants is still largely unclear. Genetic and biochemical evidence in Arabidopsis supports that, in this plant, scopoletin is derived from feruloyl-CoA, not ferulate [PMID 18547395] as previously thought. A 2-oxoglutarate-dependent dioxygenase is responsible for the ortho-hydroxylation of feruloyl-CoA, an important branch point from lignin biosynthesis. Ortho-hydroxylation of the feruloyl-CoA aromatic ring is followed by trans-cis isomerization of the side chain, and subsequent lactonization to close the ring and yield scopoletin. The mechanism of the E-Z isomerization step in the biosynthesis of coumarins varies between genera or even species, for being either light-dependent photoisomerization or light-independent enzyme catalyzed isomerization [PMID 19004461]. It is not clear what mechanism is involved in the above depicted scopoletin biosynthesis pathway in Arabidopsis.
